A KEGG organism pathway
Organism: Micropruina glycogenica (Prokaryotes > Bacteria > Actinomycetota > Micropruina)
Genes are placed on KEGG's reference pathway by orthology. The organism may not use every step.

Interactions and regulation (reference wiring, genes placed by orthology)
  Key: -> activation, -| inhibition, => induced expression, =| repressed expression, --- binding, -+- dissociation, ..> indirect effect, -/- lost interaction, ... state change.
  MPLG2_1140 [MMAB] -> Cob(II)alamin (binding/association)
  Cobamide coenzyme -> yliK/mutA
  Cobamide coenzyme --- argK
  argK --- yliK/mutA

Genes
  MPLG2_1140: Cob(I)yrinic acid a,c-diamide adenosyltransferase [K00798; EC 2.5.1.17]
  argK (MPLG2_2241): membrane ATPase/protein kinase [K07588; EC 3.6.5.-]
  yliK (MPLG2_2242): methylmalonyl-CoA mutase [K01847; EC 5.4.99.2]
  mutA (MPLG2_2243): Methylmalonyl-CoA mutase small subunit [K01847; EC 5.4.99.2]
  metH (MPLG2_1410): homocysteine-N5-methyltetrahydrofolate transmethylase, B12-dependent [K00548; EC 2.1.1.13]

Name of this pathway: Cobalamin transport and metabolism - Micropruina glycogenica
KEGG pathway mgg04980
Class: Organismal Systems > Digestive system
